# Adherens junction - Girardinichthys multiradiatus (darkedged splitfin)
KEGG pathway gmu04520
Organism: Girardinichthys multiradiatus (darkedged splitfin) (Eukaryotes > Animals > Fishes > other Teleostei)
Genes are placed on KEGG's reference pathway by orthology. The organism may not use every step.
Class: Cellular Processes > Cellular community - eukaryotes

Cell-cell adherens junctions (AJs), the most common type of intercellular adhesions, are important for maintaining tissue architecture and cell polarity and can limit cell movement and proliferation. At AJs, E-cadherin serves as an essential cell adhesion molecules (CAMs). The cytoplasmic tail binds beta-catenin, which in turn binds alpha-catenin. Alpha-catenin is associated with F-actin bundles directly and indirectly. The integrity of the cadherin-catenin complex is negatively regulated by phosphorylation of beta-catenin by receptor tyrosine kinases (RTKs) and cytoplasmic tyrosine kinases (Fer, Fyn, Yes, and Src), which leads to dissociation of the cadherin-catenin complex. Integrity of this complex is positively regulated by beta -catenin phosphorylation by casein kinase II, and dephosphorylation by protein tyrosine phosphatases. Changes in the phosphorylation state of beta-catenin affect cell-cell adhesion, cell migration and the level of signaling beta-catenin. Wnt signaling acts as a positive regulator of beta-catenin by inhibiting beta-catenin degradation, which stabilizes beta-catenin, and causes its accumulation. Cadherin may acts as a negative regulator of signaling beta-catenin as it binds beta-catenin at the cell surface and thereby sequesters it from the nucleus. Nectins also function as CAMs at AJs, but are more highly concentrated at AJs than E-cadherin. Nectins transduce signals through Cdc42 and Rac, which reorganize the actin cytoskeleton, regulate the formation of AJs, and strengthen cell-cell adhesion.

[Interactions and regulation (reference wiring, genes placed by orthology)]
* nectin1b group (nectin1b, nectin3b, nectin3a, nectin4a, si:ch211-214p13.3, 124876228 [NECTIN1], 124865500 [NECTIN2], 124870184 [NECTIN4]) binds nectin1b group.
* nectin1b group activates pard3ab/124858061 [PARD3].
* nectin1b group acts indirectly on src/124856497 [SRC].
* src/124856497 [SRC] activates farp2 by phosphorylation.
* src/124856497 [SRC] acts indirectly on rac2 group (rac2, rac3b, 124863148 [RAC1], 124864617 [RAC1], 124874627 [RAC1], 124875407 [RAC1]).
* farp2 activates 124856632 [CDC42] group (124856632 [CDC42], 124865607 [CDC42], 124865608 [CDC42], 124867548 [CDC42], 124879429 [CDC42]).
* 124856632 [CDC42] group activates waslb/wasla/si:dkey-197j19.6, wasb and iqgap1.
* 124856632 [CDC42] group acts indirectly on rac2 group.
* waslb/wasla/si:dkey-197j19.6 activates actb1 group (actb1, 124863544 [ACTB_G1], 124863674 [ACTB_G1], 124877225 [ACTB_G1], 124877540 [ACTB_G1], 124878464 [ACTB_G1]).
* actb1 group binds actn1/124883810 [ACTN1_4], 124859235 [VCL]/124875402 [VCL], tjp1a/tjp1b and ctnna1/ctnna2.
* actn1/124883810 [ACTN1_4] binds lmo7b/lmo7a and ssx2ipa/si:ch211-286b5.4/124874071 [SSX2IP].
* lmo7b/lmo7a binds afdna/124855985 [AF6].
* afdna/124855985 [AF6] binds nectin1b group.
* afdna/124855985 [AF6] activates actb1 group.
* ssx2ipa/si:ch211-286b5.4/124874071 [SSX2IP] binds afdna/124855985 [AF6].
* ctnna1/ctnna2 binds actn1/124883810 [ACTN1_4], 124859235 [VCL]/124875402 [VCL] and ctnnb1/124879475 [CTNNB1].
* 124859235 [VCL]/124875402 [VCL] binds 124859571 [SORBS1].
* 124859571 [SORBS1] binds afdna/124855985 [AF6].
* wasb activates actb1 group.
* iqgap1 activates actb1 group.
* rac2 group activates iqgap1 and the complex of wasf2 group (wasf2, wasf1, wasf3b, wasf3a, 124868647 [WASF3], zgc:109889) + 124863142 [BAIAP2] group (124863142 [BAIAP2], 124864855 [BAIAP2], zgc:158689, 124875577 [BAIAP2]).
* The complex of wasf2 group + 124863142 [BAIAP2] group activates actb1 group.
* ctnnd1/124860669 [CTNND1] activates rac3b group (rac2, rac3b, 124863148 [RAC1], 124864617 [RAC1], 124874627 [RAC1], 124875407 [RAC1], 124856632 [CDC42], 124865607 [CDC42], 124865608 [CDC42], 124867548 [CDC42], 124879429 [CDC42]).
* rac3b group inhibits iqgap1.
* acp1 activates ctnnb1/124879475 [CTNNB1] by dephosphorylation.
* 124858044 [PTPRM]/124870310 [PTPRM] activates ctnnb1/124879475 [CTNNB1] and ctnnd1/124860669 [CTNND1] by dephosphorylation.
* cdh1/si:busm1-71b9.3/124859614 [CDH1] binds cdh1/si:busm1-71b9.3/124859614 [CDH1] and ctnnb1/124879475 [CTNNB1].
* csnk2a2b group (csnk2a2b, csnk2b, 124865678 [CSNK2A], 124867189 [CSNK2A], 124866282 [CSNK2B]) activates ctnnb1/124879475 [CTNNB1] by phosphorylation.
* rhoab group (rhoab, 124857154 [RHOA], 124865806 [RHOA], 124865817 [RHOA], 124870836 [RHOA]) activates actb1 group.
* ptprb/124857596 [PTPRB] activates ctnnb1/124879475 [CTNNB1] by dephosphorylation.
* ptprfb/ptprfa activates ctnnb1/124879475 [CTNNB1] by dephosphorylation.
* ptpn1 activates ctnnb1/124879475 [CTNNB1] by dephosphorylation.
* ptpn6 activates ctnnd1/124860669 [CTNND1] by dephosphorylation.
* ctnnd1/124860669 [CTNND1] inhibits rhoab group.
* tcf7 group (tcf7, tcf7l1b, tcf7l2, lef1, 124880979 [TCF7], 124872815 [TCF7L1]) binds ctnnb1/124879475 [CTNNB1].
* igf1ra/124866795 [IGF1R] inhibits ctnnb1/124879475 [CTNNB1] by phosphorylation.
* ctnnb1/124879475 [CTNNB1] activates ctnnb1/124879475 [CTNNB1].
* cdh1/si:busm1-71b9.3/124859614 [CDH1] dissociates from cdh1/si:busm1-71b9.3/124859614 [CDH1] and ctnnb1/124879475 [CTNNB1].
* iqgap1 inhibits ctnnb1/124879475 [CTNNB1].
* src/124856497 [SRC] inhibits ctnnb1/124879475 [CTNNB1] by phosphorylation.
* yes1/124857676 [YES1] inhibits ctnnd1/124860669 [CTNND1] by phosphorylation.
* yes1/124857676 [YES1] activates fynb/124855451 [FYN] and fer by phosphorylation.
* fer inhibits ctnnb1/124879475 [CTNNB1] and ctnnd1/124860669 [CTNND1] by phosphorylation.
* fynb/124855451 [FYN] inhibits ctnnb1/124879475 [CTNNB1] and ctnnd1/124860669 [CTNND1] by phosphorylation.
* ctnna1/ctnna2 dissociates from ctnnb1/124879475 [CTNNB1] and actb1 group.
* ctnna1/ctnna2 binds tjp1a/tjp1b and afdna/124855985 [AF6].
* actb1 group binds afdna/124855985 [AF6].
* cdh5 binds cdh5.
* cdh5 binds ctnnb1/124879475 [CTNNB1].
* ctnnb1/124879475 [CTNNB1] binds ccm2.
* ccm2 binds 124855894 [PDCD10] and 124863178 [SMURF] group (124863178 [SMURF], 124863406 [SMURF], 124864596 [SMURF], 124864966 [SMURF], 124868225 [SMURF]).
* 124863178 [SMURF] group inhibits rhoab group by ubiquitination.
* rhoab group activates rock1/rock2a/124882189 [ROCK2].
* rock1/rock2a/124882189 [ROCK2] activates myl2a group (myl2a, myl2b, myl7, myl9b, myl12.2, mylpfb, 124857704 [MYL12], 124863300 [MYLPF], 124864707 [MYLPF]) by phosphorylation.
* met inhibits ctnnd1/124860669 [CTNND1] and ctnnb1/124879475 [CTNNB1] by phosphorylation.
* egfra/erbb2/124858134 [EGFR] inhibits ctnnd1/124860669 [CTNND1] and ctnnb1/124879475 [CTNNB1] by phosphorylation.
* egfra/erbb2/124858134 [EGFR] acts indirectly on mapk1/124863274 [ERK]/124864295 [ERK].
* mapk1/124863274 [ERK]/124864295 [ERK] acts indirectly on snai2.
* fgfr1a acts indirectly on snai1a/snai1b.
* tgfbr2b group (tgfbr2b, tgfbr2l, tgfbr1b, 124879943 [TGFBR2]) acts indirectly on snai1a/snai1b and the complex of smad4a/124865538 [SMAD4]/124878113 [SMAD4] + smad3a.
* heg1 binds krit1.
* krit1 binds ccm2 and 124856820 [RAP1A]/124875123 [RAP1A]/124882697 [RAP1B].
* 124856820 [RAP1A]/124875123 [RAP1A]/124882697 [RAP1B] binds the complex of rasip1 + radil group (radil, radil2b, 124863046 [RADIL], 124864484 [RADIL]).
* arhgap29a/124869675 [ARHGAP29] binds rasip1.
* arhgap29a/124869675 [ARHGAP29] inhibits rhoab group.
* rasip1 binds the complex of rasip1 + radil group.
* map3k7/124855438 [MAP3K7] activates 124862839 [NLK]/124864339 [NLK] by phosphorylation.

[Genes]
* rock2a (124855144): rho-associated protein kinase 2 isoform X1 [K17388; EC 2.7.11.39]
* actn1 (124855379): alpha-actinin-1 isoform X1 [K05699]
* 124855438: mitogen-activated protein kinase kinase kinase 7-like isoform X1 [K04427; EC 2.7.11.25]
* 124855451: tyrosine-protein kinase fyna [K05703; EC 2.7.10.2]
* 124855894: programmed cell death protein 10 [K18269]
* 124855985: afadin [K05702]
* snai1a (124856128): snail family zinc finger 1a [K05707]
* myl2a (124856367): myosin regulatory light chain 2a [K10351]
* 124856497: proto-oncogene tyrosine-protein kinase Src-like isoform X1 [K05704; EC 2.7.10.2]
* myl9b (124856629): myosin regulatory light polypeptide 9b [K12755]
* 124856632: cell division control protein 42 homolog [K04393]
* csnk2a2b (124856751): casein kinase II subunit alpha' isoform X1 [K03097; EC 2.7.11.1]
* 124856820: Ras-related protein Rap-1A [K04353]
* 124857154: transforming protein RhoA-like [K04513]
* si:dkey-197j19.6 (124857180): wiskott-Aldrich syndrome protein [K23612]
* 124857596: receptor-type tyrosine-protein phosphatase beta-like isoform X1 [K05694; EC 3.1.3.48]
* 124857676: tyrosine-protein kinase yes-like [K05705; EC 2.7.10.2]
* 124857704: myosin regulatory light chain 2, smooth muscle minor isoform [K12757]
* 124858044: receptor-type tyrosine-protein phosphatase mu-like [K05693; EC 3.1.3.48]
* 124858061: partitioning defective protein 3 [K04237]
* arhgap29a (124858068): rho GTPase-activating protein 29 isoform X1 [K20644]
* wasf3b (124858076): wiskott-Aldrich syndrome protein family member 3b [K06083]
* tgfbr1b (124858107): TGF-beta receptor type-1b isoform X1 [K04674; EC 2.7.11.30]
* 124858134: melanoma receptor tyrosine-protein kinase-like isoform X1 [K04361; EC 2.7.10.1]
* met (124858154): hepatocyte growth factor receptor isoform X1 [K05099; EC 2.7.10.1]
* ptpn1 (124858472): tyrosine-protein phosphatase non-receptor type 1 isoform X1 [K05696; EC 3.1.3.48]
* cdh1 (124858983): cadherin-1 [K05689]
* si:busm1-71b9.3 (124858984): cadherin-1 [K05689]
* cdh5 (124859042): cadherin-5 [K06533]
* 124859235: vinculin-like isoform X1 [K05700]
* 124859571: sorbin and SH3 domain containing protein 1 [K06086]
* 124859614: cadherin 1, type 1, E-cadherin [K05689]
* 124860669: catenin (cadherin-associated protein), delta 1 [K05690]
* ctnna1 (124860914): catenin alpha-1 [K05691]
* 124862729: histone acetyltransferase p300-like isoform X1 [K04498; EC 2.3.1.48]
* 124862821: CREB-binding protein-like isoform X1 [K04498; EC 2.3.1.48]
* 124862839: serine/threonine-protein kinase NLK2-like [K04468; EC 2.7.11.24]
* 124863046: Ras-associating and dilute domain-containing protein [K26418]
* 124863142: brain-specific angiogenesis inhibitor 1-associated protein 2-like isoform X1 [K05627]
* 124863148: ras-related C3 botulinum toxin substrate 1 [K04392]
* 124863178: E3 ubiquitin-protein ligase SMURF2 [K04678; EC 2.3.2.26]
* 124863274: mitogen-activated protein kinase 1-like [K04371; EC 2.7.11.24]
* 124863300: myosin regulatory light chain 2, skeletal muscle [K12758]
* 124863406: E3 ubiquitin-protein ligase SMURF1 isoform X1 [K04678; EC 2.3.2.26]
* 124863544: actin, cytoplasmic 1 [K05692]
* 124863674: actin, cytoplasmic 1 [K05692]
* 124864197: histone acetyltransferase p300-like isoform X1 [K04498; EC 2.3.1.48]
* 124864295: mitogen-activated protein kinase 1-like [K04371; EC 2.7.11.24]
* 124864339: serine/threonine-protein kinase NLK2-like [K04468; EC 2.7.11.24]
* 124864484: Ras-associating and dilute domain-containing protein [K26418]
* 124864572: CREB-binding protein-like [K04498; EC 2.3.1.48]
* 124864596: E3 ubiquitin-protein ligase SMURF1 isoform X1 [K04678; EC 2.3.2.26]
* 124864617: ras-related C3 botulinum toxin substrate 1-like [K04392]
* 124864707: myosin regulatory light chain 2, skeletal muscle [K12758]
* 124864855: brain-specific angiogenesis inhibitor 1-associated protein 2-like isoform X1 [K05627]
* 124864966: E3 ubiquitin-protein ligase SMURF2-like [K04678; EC 2.3.2.26]
* 124865500: poliovirus receptor-related protein 2 [K06531]
* 124865538: mothers against decapentaplegic homolog 4 [K04501]
* 124865607: cell division control protein 42 homolog [K04393]
* 124865608: cell division control protein 42 homolog [K04393]
* rasip1 (124865611): ras-interacting protein 1 isoform X1 [K26417]
* ctnnb1 (124865659): catenin beta-1 isoform X1 [K02105]
* 124865678: casein kinase II subunit alpha [K03097; EC 2.7.11.1]
* 124865806: rho-related GTP-binding protein RhoA-D [K04513]
* 124865817: rho-related GTP-binding protein RhoA-C-like [K04513]
* tgfbr2b (124865875): TGF-beta receptor type-2 isoform X1 [K04388; EC 2.7.11.30]
* zgc:158689 (124866076): brain-specific angiogenesis inhibitor 1-associated protein 2 [K05627]
* ptpn6 (124866249): tyrosine-protein phosphatase non-receptor type 6 [K05697; EC 3.1.3.48]
* 124866282: casein kinase II subunit beta [K03115]
* 124866795: insulin-like growth factor 1 receptor [K05087; EC 2.7.10.1]
* iqgap1 (124866901): ras GTPase-activating-like protein IQGAP1 [K16848]
* smad3a (124867172): mothers against decapentaplegic homolog 3a [K23605]
* 124867189: casein kinase II subunit alpha'-like [K03097; EC 2.7.11.1]
* tjp1a (124867541): tight junction protein ZO-1 isoform X1 [K05701]
* 124867548: cell division control protein 42 homolog isoform X1 [K04393]
* lmo7b (124867586): LIM domain only protein 7b isoform X1 [K06084]
* crebbpa (124867766): CREB-binding protein isoform X1 [K04498; EC 2.3.1.48]
* rhoab (124867807): rho-related GTP-binding protein RhoA-B [K04513]
* 124868225: E3 ubiquitin-protein ligase SMURF2-like isoform X1 [K04678; EC 2.3.2.26]
* lef1 (124868243): lymphoid enhancer-binding factor 1 isoform X1 [K04492]
* actb1 (124868339): actin, cytoplasmic 1 [K05692]
* 124868647: WAS protein family, member 3 [K06083]
* si:ch211-286b5.4 (124868888): afadin- and alpha-actinin-binding protein B isoform X1 [K06085]
* ctnnd1 (124868998): catenin delta-1 isoform X1 [K05690]
* radil (124869042): ras-associating and dilute domain-containing protein isoform X1 [K26418]
* ctnna2 (124869154): catenin alpha-2 [K05691]
* rac2 (124869199): ras-related C3 botulinum toxin substrate 2 [K07860]
* egfra (124869445): epidermal growth factor receptor [K04361; EC 2.7.10.1]
* snai2 (124869495): zinc finger protein SNAI2 [K05706]
* 124869675: rho GTPase-activating protein 29-like isoform X1 [K20644]
* insra (124869846): insulin receptor a [K04527; EC 2.7.10.1]
* myl12.2 (124869929): myosin, light chain 12, genome duplicate 2 [K12757]
* yes1 (124869930): tyrosine-protein kinase yes [K05705; EC 2.7.10.2]
* ptprfb (124870025): receptor-type tyrosine-protein phosphatase F isoform X1 [K05695; EC 3.1.3.48]
* rock1 (124870088): rho-associated protein kinase 1 isoform X1 [K04514; EC 2.7.11.39]
* ssx2ipa (124870111): synovial sarcoma, X breakpoint 2 interacting protein a isoform X1 [K06085]
* src (124870123): proto-oncogene tyrosine-protein kinase Src isoform X1 [K05704; EC 2.7.10.2]
* 124870184: poliovirus receptor-related 4 [K06593]
* 124870310: receptor-type tyrosine-protein phosphatase mu-like isoform X1 [K05693; EC 3.1.3.48]
* pard3ab (124870592): par-3 family cell polarity regulator alpha, b isoform X1 [K04237]
* 124870836: rho-related GTP-binding protein RhoA-C isoform X1 [K04513]
* lmo7a (124870903): LIM domain only protein 7 isoform X1 [K06084]
* si:ch211-214p13.3 (124871102): nectin-1 isoform X1 [K06081]
* tgfbr2l (124871723): TGF-beta receptor type-2 [K04388; EC 2.7.11.30]
* heg1 (124871784): protein HEG isoform X1 [K24472]
* smad4a (124872337): mothers against decapentaplegic homolog 4a isoform X1 [K04501]
* fer (124872557): tyrosine-protein kinase Fer isoform X1 [K08889; EC 2.7.10.2]
* snai1b (124872784): snail family zinc finger 1b [K05707]
* 124872815: transcription factor 7-like 1 [K04490]
* ptprfa (124873491): protein tyrosine phosphatase receptor type Fa [K05695; EC 3.1.3.48]
* farp2 (124873816): FERM, ARHGEF and pleckstrin domain-containing protein 2 [K06082]
* 124874071: synovial sarcoma, X breakpoint 2 interacting protein [K06085]
* insrb (124874283): insulin receptor b [K04527; EC 2.7.10.1]
* 124874627: ras-related C3 botulinum toxin substrate 1-like [K04392]
* tcf7l2 (124874826): transcription factor 7-like 2 isoform X1 [K04491]
* rac3b (124875062): ras-related C3 botulinum toxin substrate 3b isoform X1 [K07861]
* 124875123: Ras-related protein Rap-1A [K04353, K07836]
* erbb2 (124875242): receptor tyrosine-protein kinase erbB-2 [K05083; EC 2.7.10.1]
* 124875402: vinculin isoform X1 [K05700]
* 124875407: ras-related C3 botulinum toxin substrate 1-like [K04392]
* 124875577: brain-specific angiogenesis inhibitor 1-associated protein 2-like isoform X1 [K05627]
* mylpfb (124875615): myosin regulatory light chain 2, skeletal muscle [K12758]
* ep300a (124875764): histone acetyltransferase p300 isoform X1 [K04498; EC 2.3.1.48]
* radil2b (124875776): ras-associating and dilute domain-containing protein [K26418]
* wasf3a (124876028): wiskott-Aldrich syndrome protein family member 3 isoform X1 [K06083]
* 124876228: poliovirus receptor-related protein 1 [K06081]
* tcf7 (124876424): transcription factor 7 isoform X1 [K02620]
* nectin3b (124876447): nectin-3-like protein isoform X1 [K06592]
* 124877225: actin beta/gamma 1 [K05692]
* fgfr1a (124877368): fibroblast growth factor receptor 1-A isoform X1 [K04362; EC 2.7.10.1]
* myl2b (124877393): myosin, light chain 2b, regulatory, cardiac, slow [K10351]
* 124877540: actin, muscle-like [K05692]
* mapk1 (124877799): mitogen-activated protein kinase 1 [K04371; EC 2.7.11.24]
* myl7 (124878037): myosin regulatory light chain 2, atrial isoform [K12754]
* 124878113: mothers against decapentaplegic homolog 4 [K04501]
* tcf7l1b (124878390): transcription factor 7-like 1-B isoform X1 [K04490]
* 124878464: actin beta/gamma 1 [K05692]
* krit1 (124879250): krev interaction trapped protein 1 [K17705]
* 124879429: cell division control protein 42 homolog [K04393]
* 124879475: catenin beta 1 [K02105]
* csnk2b (124879777): casein kinase II subunit beta [K03115]
* wasf2 (124879923): wiskott-Aldrich syndrome protein family member 2 [K05748]
* 124879943: TGF-beta receptor type-2-like [K04388; EC 2.7.11.30]
* nectin4a (124880230): nectin-4 isoform X1 [K06593]
* zgc:109889 (124880855): wiskott-Aldrich syndrome protein family member 3 isoform X1 [K06083]
* 124880979: transcription factor 7 [K02620]
* acp1 (124881495): low molecular weight phosphotyrosine protein phosphatase isoform X1 [K14394; EC 3.1.3.2, 3.1.3.48]
* map3k7 (124881860): mitogen-activated protein kinase kinase kinase 7 isoform X1 [K04427; EC 2.7.11.25]
* fynb (124881897): tyrosine-protein kinase fynb isoform X1 [K05703; EC 2.7.10.2]
* afdna (124881916): afadin isoform X1 [K05702]
* wasf1 (124882179): wiskott-Aldrich syndrome protein family member 1 isoform X1 [K05753]
* 124882189: rho-associated protein kinase 2-like isoform X1 [K17388; EC 2.7.11.39]
* tjp1b (124882391): tight junction protein ZO-1 [K05701]
* ccm2 (124882571): cerebral cavernous malformations protein 2 homolog isoform X1 [K26416]
* 124882697: ras-related protein Rap-1b [K07836]
* waslb (124882855): WASP like actin nucleation promoting factor b isoform X1 [K23612]
* ptprb (124882940): receptor-type tyrosine-protein phosphatase beta isoform X1 [K05694; EC 3.1.3.48]
* wasb (124883654): WASP actin nucleation promoting factor b isoform X1 [K05747]
* 124883810: alpha-actinin-4 isoform X1 [K05699]
* wasla (124884165): WASP like actin nucleation promoting factor a [K23612]
* nectin1b (124884304): nectin cell adhesion molecule 1b isoform X1 [K06081]
* nectin3a (124884698): nectin-3-like protein [K06592]
* igf1ra (124885065): insulin-like growth factor 1a receptor [K05087; EC 2.7.10.1]

[Related pathways]
* MAPK signaling pathway; Cytokine-cytokine receptor interaction; Wnt signaling pathway; TGF-beta signaling pathway; Tight junction; Regulation of actin cytoskeleton
